One subsystem of Gut microbiome atlas model msp_0862, a genome-scale metabolic model of unclassified Muribaculaceae (metagenomic species pangenome msp_0862): 6 reactions.
The model file names no subsystems; reactions are grouped by the subsystem or pathway that their identifiers have in BiGG, VMH, KEGG or MetaCyc, so a group may be only a fragment of its pathway.

- L-methylmalonyl-CoA ⇌ Succinyl-CoA in the cytosol. (R)-2-Methyl-3-oxopropanoyl-CoA CoA-carbonylmutase (EC 5.4.99.2), no gene assigned.
- 2-Oxoglutarate + L-Leucine ⇌ L-Glutamate + 4MOP in the cytosol. L-Leucine:2-oxoglutarate aminotransferase (EC 2.6.1.42, 2.6.1.6, 2.6.1.67), no gene assigned.
- 2-Oxoglutarate + L-Valine ⇌ L-Glutamate + 3-Methyl-2-oxobutanoate in the cytosol. L-Valine:2-oxoglutarate aminotransferase (EC 2.6.1.42, 2.6.1.6), no gene assigned.
- 2-Oxoglutarate + L-Isoleucine ⇌ L-Glutamate + 3MOP in the cytosol. L-Isoleucine:2-oxoglutarate aminotransferase (EC 2.6.1.42), no gene assigned.
- ATP + Propionyl-CoA + H2CO3 → ADP + Phosphate + H+ + D-methylmalonyl-CoA in the cytosol. Propanoyl-CoA:carbon-dioxide ligase (ADP-forming) (EC 6.4.1.3), no gene assigned.
- FADH2 + Dimethylacryloyl-CoA → FAD + Isovaleryl-CoA in the cytosol. 3-Methylbutanoyl-CoA:(acceptor) 2,3-oxidoreductase (EC 1.3.99.3, 1.3.99.10), no gene assigned.

Subsystem: Valine, leucine and isoleucine degradation